L-valine biosynthesis in Lutibacter flavus

Class: Amino-acid biosynthesis. Proteins placed by automatic annotation (unreviewed entries).

Sub-pathway: L-valine from pyruvate
Step 1 of 4: acetolactate synthase (EC 2.2.1.6). Genes: SAMN04488111_3155 (A0A238ZAL3), SAMN04488111_3154 (A0A238ZAR7)
  2 pyruvate + H(+) = (2S)-2-acetolactate + CO2 [RHEA:25249]
Step 3 of 4: dihydroxy-acid dehydratase (EC 4.2.1.9). Genes: ilvD (SAMN04488111_3156, A0A238ZA95)
  (2R)-2,3-dihydroxy-3-methylbutanoate = 3-methyl-2-oxobutanoate + H2O [RHEA:24809]
  (2R,3R)-2,3-dihydroxy-3-methylpentanoate = (S)-3-methyl-2-oxopentanoate + H2O [RHEA:27694]
Step 4 of 4: branched-chain-amino-acid transaminase (EC 2.6.1.42). Genes: SAMN04488111_3222 (A0A238ZBF1)
  L-isoleucine + 2-oxoglutarate = (S)-3-methyl-2-oxopentanoate + L-glutamate [RHEA:24801]
  L-valine + 2-oxoglutarate = 3-methyl-2-oxobutanoate + L-glutamate [RHEA:24813]
  L-leucine + 2-oxoglutarate = 4-methyl-2-oxopentanoate + L-glutamate [RHEA:18321]

Not placed at a step:
Other members. Genes: SAMN04488111_3153 (A0A238ZAP5)
